Phytohormone action > signalling peptides > NCRP (non-cysteine-rich-peptide) category > phytosulfokine activity
Hordeum vulgare, MapMan bin assignment (PLAZA 5.0)

Identifier: 11.10.1.2
Parent bin: Phytohormone action > signalling peptides > NCRP (non-cysteine-rich-peptide) category
Child terms with annotated genes: Phytohormone action > signalling peptides > NCRP (non-cysteine-rich-peptide) category > phytosulfokine activity > pythosulfokine precursor polypeptide (PSK) (4); Phytohormone action > signalling peptides > NCRP (non-cysteine-rich-peptide) category > phytosulfokine activity > pythosulfokine peptide receptor (PSKR) (4)

Phytohormone action > signalling peptides > NCRP (non-cysteine-rich-peptide) category > phytosulfokine activity > pythosulfokine precursor polypeptide (PSK) (4):
Horvu_MOREX_4H01G371400 Horvu_MOREX_2H01G368700 Horvu_MOREX_7H01G547600 Horvu_MOREX_5H01G225700

Phytohormone action > signalling peptides > NCRP (non-cysteine-rich-peptide) category > phytosulfokine activity > pythosulfokine peptide receptor (PSKR) (4):
- Horvu_MOREX_6H01G349000
- Horvu_MOREX_6H01G053100
- Horvu_MOREX_2H01G383900
- Horvu_MOREX_2H01G754100
